A KEGG organism pathway
Organism: Corynebacterium aurimucosum (Prokaryotes > Bacteria > Actinomycetota > Corynebacterium)
The steps and any description are KEGG's general ones. This genome's genes are matched to them by orthology.

Interactions and regulation (reference wiring, genes placed by orthology)
  iscS activates sseA/sseB1.
  cauri_0128 [moaD] binds moeB/thiF.
  cauri_0128 [moaD] activates cauri_0125 [MOCS2B].
  iscS activates moeB/thiF.

Genes
  iscS (cauri_1090): cysteine desulfurase [K04487; EC 2.8.1.7]
  sseA (cauri_0556): thiosulfate sulfurtransferase [K01011; EC 2.8.1.1, 2.8.1.2]
  sseB1 (cauri_2309): thiosulfate sulfurtransferase [K01011; EC 2.8.1.1, 2.8.1.2]
  trmU (cauri_1096): tRNA (5-methylaminomethyl-2-thiouridylate)-methyltransferase [K00566; EC 2.8.1.13]
  cauri_0125: Molybdopterin-converting factor subunit 2 [K03635; EC 2.8.1.12]
  moaA2 (cauri_1060): molybdenum cofactor biosynthesis protein [K03639; EC 4.1.99.22]
  cauri_0128: putative molybdopterin converting factor [K03636]
  moeB (cauri_0124): putative molybdopterin biosynthesis enzyme [K21147; EC 2.7.7.80, 2.7.7.-, 2.8.1.11, 2.8.1.-]
  thiF (cauri_1578): dinucleotide-utilizing enzyme involved in thiamine biosynthesis [K21147; EC 2.7.7.80, 2.7.7.-, 2.8.1.11, 2.8.1.-]
  moaC (cauri_1058): molybdenum cofactor biosynthesis protein [K03637; EC 4.6.1.17]
  thiS (cauri_1576): thiazole biosynthesis protein [K03154]

Compounds on the reference map, across all species
S-Adenosyl-L-methionine; L-Alanine; GTP; L-Cysteine; Thiamine; tRNA uridine; O-Acetyl-L-serine; Molybdopterin; tRNA containing 2-thiouridine; Molybdoenzyme molybdenum cofactor; Precursor Z

This pathway is Sulfur relay system - Corynebacterium aurimucosum.
KEGG pathway car04122
Class: Genetic Information Processing > Folding, sorting and degradation

Ubiquitin and ubiquitin-like proteins (Ubls) are signalling messengers that control many cellular functions, such as cell proliferation, apoptosis, and DNA repair. It is suggested that Ub-protein modification evolved from prokaryotic sulfurtransfer systems. Molybdenum cofactor (Moco) and thiamin are sulfur-containing cofactors whose biosynthesis includes a key sulfur transfer step that uses unique sulfur carrier proteins, MoaD and ThiS. Ubiquitin, MoaD, and ThiS are all structurally related proteins whose C-termini are activated through adenylation by homologous E1-like enzymes. s2T biosynthesis may share similar chemistry with Moco and thiamin synthesis. In Saccharomyces cerevisiae, Urm1 and Uba4 function as part of a ubl protein conjugation system, though they have sequence homology to bacterial sulfur-transfer enzymes and the ability to function in sulfur transfer.

Related pathways
  Cysteine and methionine metabolism; Thiamine metabolism; Folate biosynthesis
